Carbohydrate-active enzymes of one genome, by CAZy family (locus or protein name [GenBank protein]).
Glycoside Hydrolases (GH) in 78 proteins; GlycosylTransferases (GT) in 41 proteins; Polysaccharide Lyases (PL) in 9 proteins; Carbohydrate Esterases (CE) in 8 proteins; Carbohydrate-Binding Modules (CBM) in 12 proteins

GH1 (4): C9I28_23480 [AVR98268.1]; C9I28_25210 (fragment) [AVR99387.1]; C9I28_03630 [AVR94904.1]; C9I28_13440 (fragment) [AVR99185.1]
GH2 (2): C9I28_15925 [AVR96975.1]; C9I28_07760 (fragment) [AVR99086.1]
GH3 (5): C9I28_16525 [AVR97070.1]; C9I28_20655 [AVR97774.1]; C9I28_19120 [AVR97519.1]; C9I28_09425 [AVR95928.1]; C9I28_03635 [AVR94905.1]
GH5 (3): C9I28_22380 [AVR98078.1]; C9I28_03625 [AVR94903.1]; C9I28_20650 [AVR97773.1]
GH10 (1): C9I28_13585 [AVR96606.1]
GH13 (6): C9I28_03955 [AVR94963.1]; C9I28_07390 [AVR95571.1]; C9I28_23690 [AVR98307.1]; C9I28_16940 [AVR97140.1]; C9I28_23735 [AVR98315.1]; C9I28_23665 [AVR98302.1]
GH16 (1): C9I28_01575 [AVR94541.1]
GH16+CBM56 (1): C9I28_01370 [AVR94505.1]
GH18 (1): C9I28_08965 [AVR95844.1]
GH23 (7): C9I28_05440 [AVR99058.1]; C9I28_27000 [AVR98859.1]; C9I28_16885 (fragment) [AVR97131.1]; C9I28_11860 [AVR96325.1]; C9I28_10655 [AVR96126.1]; C9I28_15375 [AVR96892.1]; C9I28_02760 [AVR94761.1]
GH24 (1): C9I28_24595 [AVR98463.1]
GH27 (1): C9I28_20645 [AVR97772.1]
GH28 (2): C9I28_24860 [AVR99381.1]; C9I28_08340 [AVR95735.1]
GH31 (1): C9I28_23705 [AVR98310.1]
GH33 (1): C9I28_07155 [AVR95528.1]
GH35 (4): C9I28_10810 [AVR99139.1]; C9I28_02125 [AVR94646.1]; C9I28_19070 [AVR97510.1]; C9I28_19130 [AVR97520.1]
GH39 (1): C9I28_19850 [AVR97634.1]
GH43 (7): C9I28_18945 [AVR97489.1]; C9I28_16520 [AVR97069.1]; C9I28_18895 [AVR97479.1]; C9I28_18865 [AVR97474.1]; C9I28_18900 [AVR97480.1]; C9I28_18935 [AVR97487.1]; C9I28_16485 [AVR97064.1]
GH43+CBM91 (1): C9I28_25570 [AVR98625.1]
GH51 (1): C9I28_18905 [AVR97481.1]
GH53 (1): C9I28_02140 [AVR94649.1]
GH55 (1): C9I28_21080 [AVR97850.1]
GH67 (1): C9I28_09475 [AVR99117.1]
GH73 (2): C9I28_22790 (FlgJ) [AVR98148.1]; C9I28_18090 (FlgJ) [AVR99281.1]
GH73+CBM50 (1): C9I28_07785 [AVR95637.1]
GH94 (1): C9I28_03270 [AVR94840.1]
GH95 (1): C9I28_19140 [AVR99298.1]
GH97 (1): C9I28_18910 [AVR97482.1]
GH102 (1): C9I28_24935 [AVR98515.1]
GH103 (1): C9I28_09365 (MltB) [AVR95917.1]
GH105 (2): C9I28_08370 [AVR95741.1]; C9I28_07935 [AVR95662.1]
GH109 (1): C9I28_03430 [AVR94867.1]
GH115 (1): C9I28_09470 [AVR99116.1]
GH119+CBM25+CBM20 (1): C9I28_06130 [AVR95342.1]
GHnc (4): C9I28_20810 [AVR97801.1]; C9I28_00265 [AVR94315.1]; C9I28_15105 (MltG) [AVR96847.1]; C9I28_06330 [AVR99070.1]
GT1 (2): C9I28_17655 [AVR97263.1]; C9I28_27265 [AVR98906.1]
GT2 (6): C9I28_25220 [AVR98564.1]; C9I28_09725 [AVR95979.1]; C9I28_24265 [AVR98405.1]; C9I28_02730 [AVR94755.1]; C9I28_02725 [AVR94754.1]; C9I28_27205 [AVR98895.1]
GT4 (13): C9I28_15930 (fragment) [AVR96976.1]; C9I28_04685 [AVR95094.1]; C9I28_02840 [AVR94777.1]; C9I28_11785 [AVR96311.1]; C9I28_04690 [AVR95095.1]; C9I28_09750 [AVR95984.1]; C9I28_09755 [AVR95985.1]; C9I28_03950 [AVR94962.1]; C9I28_09770 [AVR95988.1]; C9I28_02850 [AVR99017.1]; C9I28_15550 [AVR96921.1]; C9I28_26045 [AVR98710.1]; C9I28_02855 [AVR94779.1]
GT4+GT4 (2): C9I28_24250 (fragment) [AVR98402.1]; C9I28_24255 (fragment) [AVR98403.1]
GT9 (1): C9I28_05830 (WaaC) [AVR95299.1]
GT19 (1): C9I28_17375 (LpxB) [AVR97215.1]
GT28 (1): C9I28_07235 (MurG) [AVR99077.1]
GT30 (1): C9I28_05835 [AVR95300.1]
GT51 (3): C9I28_26160 [AVR98728.1]; C9I28_05695 (MtgA) [AVR95275.1]; C9I28_14255 [AVR99206.1]
GT84+GH189+GH94 (1): C9I28_26625 [AVR99411.1]
GT104 (1): C9I28_19615 (EarP) [AVR97597.1]
GT119 (3): C9I28_07230 (FtsW) [AVR95542.1]; C9I28_18235 [AVR97364.1]; C9I28_06325 [AVR95377.1]
GT121 (3): C9I28_09720 [AVR95978.1]; C9I28_15565 [AVR96922.1]; C9I28_02865 [AVR94781.1]
GTnc (3): C9I28_02680 [AVR99016.1]; C9I28_00210 (PseG) [AVR94304.1]; C9I28_02830 [AVR94775.1]
PL1 (2): C9I28_16960 (fragment) [AVR97144.1]; C9I28_13345 [AVR99183.1]
PL1+CE8 (1): C9I28_16955 (fragment) [AVR97143.1]
PL11 (1): C9I28_08380 [AVR95742.1]
PL12 (1): C9I28_09760 [AVR95986.1]
PL15 (2): C9I28_09730 [AVR95980.1]; C9I28_19855 [AVR97635.1]
PL21 (2): C9I28_13245 [AVR96552.1]; C9I28_07685 [AVR95624.1]
CE2 (1): C9I28_20635 (fragment) [AVR97770.1]
CE4 (1): C9I28_07430 (PuuE) [AVR95577.1]
CE8 (1): C9I28_24865 [AVR98507.1]
CE11 (1): C9I28_07290 [AVR95552.1]
CE12 (2): C9I28_24870 [AVR98508.1]; C9I28_08375 [AVR99096.1]
CE12+CE12 (1): C9I28_08365 [AVR95740.1]
CBM5+GH18 (1): C9I28_13555 [AVR96603.1]
CBM5+GH19 (1): C9I28_11340 [AVR96234.1]
CBM10+CBM10+GH5 (1): C9I28_17010 [AVR97152.1]
CBM48+GH13 (1): C9I28_23680 [AVR98305.1]
CBM50 (2): C9I28_21260 [AVR97883.1]; C9I28_06430 [AVR95395.1]
CBM56+GH64 (1): C9I28_25045 [AVR98533.1]

Together, these records describe Pseudoduganella armeniaca ZMN-3.